L-serine dehydratase/L-threonine deaminase (Uncharacterized protein, CELE_Y51H7C.9, UniProt Q95XY8)

Organism: Caenorhabditis elegans
Copies in the complex: 2

Reactions catalysed:
L-Serine => Pyruvic acid + Ammonia
L-Serine <=> Pyruvic acid + Ammonia
L-Threonine => 2-Ketobutyric acid + Ammonia